RNA > regulation of transcription > NIN-like bZIP-related family
Eucalyptus grandis, MapMan bin assignment (MapMan 3, Phytozome 201)

Identifier: 27.3.60
Parent bin: RNA > regulation of transcription

Genes assigned to this bin (7):
- LOC104419030 (protein NLP2)
- LOC104444681 (protein NLP6)
- LOC104448932 (protein NLP4)
- LOC104416003 (protein NLP8)
- EUGRSUZ_C01653
- LOC104453473 (protein NLP2)
- LOC104444084 (protein NLP7)
